MapMan bin: Cell cycle organisation > mitosis and meiosis > sister chromatid separation > meiosis II spindle orientation
Species: Schrenkiella parvula
Database: MapMan bin assignment (PLAZA 5.0)
Identifier: 13.3.4.6
Parent bin: Cell cycle organisation > mitosis and meiosis > sister chromatid separation
Child terms with annotated genes: Cell cycle organisation > mitosis and meiosis > sister chromatid separation > meiosis II spindle orientation > regulatory protein (JASON) (2); Cell cycle organisation > mitosis and meiosis > sister chromatid separation > meiosis II spindle orientation > regulatory protein (PS1) (1)

Cell cycle organisation > mitosis and meiosis > sister chromatid separation > meiosis II spindle orientation > regulatory protein (JASON) (2):
Sp1g05380, Sp4g13300

Cell cycle organisation > mitosis and meiosis > sister chromatid separation > meiosis II spindle orientation > regulatory protein (PS1) (1):
- Sp1g29580
